Tricarboxylic acid cycle in Pseudomonas fluvialis

Class: Carbohydrate metabolism. Proteins placed by automatic annotation (unreviewed entries).

Sub-pathway: succinate from succinyl-CoA (ligase route)
Step 1 of 1: succinate--CoA ligase (ADP-forming) (EC 6.2.1.5); succinate--CoA ligase (GDP-forming) (EC 6.2.1.4). Genes: sucC (HNP49_001907, A0A7X0BRU3), sucD (HNP49_001906, A0A7X0BSM9)
  succinate + ATP + CoA = succinyl-CoA + ADP + phosphate [RHEA:17661]
  GTP + succinate + CoA = succinyl-CoA + GDP + phosphate [RHEA:22120]

Sub-pathway: fumarate from succinate (eukaryal route)
Step 1 of 1: succinate dehydrogenase (EC 1.3.5.1). Genes: HNP49_001912 (A0A7X0BV88)
  a quinone + succinate = fumarate + a quinol [RHEA:40523]

Sub-pathway: (S)-malate from fumarate
Step 1 of 1: fumarate hydratase (EC 4.2.1.2). Genes: fumC (HNP49_002643, A0A7X0BVY2)
  (S)-malate = fumarate + H2O [RHEA:12460]

Sub-pathway: oxaloacetate from (S)-malate (quinone route)
Step 1 of 1: malate dehydrogenase (quinone) (EC 1.1.5.4). Genes: mqo (HNP49_003468, A0A7X0BUV3)
  (S)-malate + a quinone = a quinol + oxaloacetate [RHEA:46012]

Sub-pathway: isocitrate from oxaloacetate
Step 1 of 2: citrate synthase (unknown stereospecificity) (EC 2.3.3.16); citrate (Si)-synthase (EC 2.3.3.1). Genes: HNP49_001915 (A0A7X0ERT1)
  oxaloacetate + acetyl-CoA + H2O = citrate + CoA + H(+) [RHEA:16845]
Step 1 of 2: citrate synthase (unknown stereospecificity) (EC 2.3.3.16); citrate (Si)-synthase (EC 2.3.3.1); 2-methylcitrate synthase (EC 2.3.3.5). Genes: HNP49_001823 (A0A7X0BTP7)
  oxaloacetate + acetyl-CoA + H2O = citrate + CoA + H(+) [RHEA:16845]
  propanoyl-CoA + oxaloacetate + H2O = (2S,3S)-2-methylcitrate + CoA + H(+) [RHEA:23780]
Step 2 of 2: aconitate hydratase (EC 4.2.1.3); 2-methylisocitrate dehydratase (EC 4.2.1.99). Genes: HNP49_003337 (A0A7X0BUJ6)
  citrate = D-threo-isocitrate [RHEA:10336]
  (2S,3R)-3-hydroxybutane-1,2,3-tricarboxylate = 2-methyl-cis-aconitate + H2O [RHEA:17941]

Not placed at a step:
Other members. Genes: HNP49_001913 (A0A7X0BTV6)
